Gut microbiome atlas model msp_0566: Valine, leucine and isoleucine degradation
Organism: unclassified Clostridiales 5 (metagenomic species pangenome msp_0566)
5 reactions.
The model file names no subsystems; reactions are grouped by the subsystem or pathway that their identifiers have in BiGG, VMH, KEGG or MetaCyc, so a group may be only a fragment of its pathway.

reaction | equation | compartment | EC | gene rule | PMID
Propanoyl-CoA:acetyl-CoA C-acyltransferase | CoA + 2-Methylacetoacetyl-CoA → Acetyl-CoA + Propionyl-CoA | cytosol | 2.3.1.16 | - | -
(S)-Methylmalonate semialdehyde:NAD+ oxidoreductase | H2O + NAD + 3-Oxo-2-methylpropanoate → NADH + 2 H+ + Methylmalonate | cytosol | 1.2.1.3 | - | -
3-Hydroxyisopentyl-CoA hydro-lyase | 3-Hydroxyisovaleryl-CoA → H2O + Dimethylacryloyl-CoA | cytosol | 4.2.1.17 | - | -
(2S,3S)-3-Hydroxy-2-methylbutanoyl-CoA hydro-liase | 2-methyl-3-hydroxy-butyryl-CoA ⇌ H2O + Tiglyl-CoA | cytosol | 4.2.1.17 | - | -
(S)-3-Hydroxyisobutyryl-CoA hydro-lyase | H2O + Methacrylyl-CoA ⇌ (S)-3-Hydroxyisobutyryl-CoA | cytosol | 4.2.1.17 | - | -